Organism: Prunus persica
Source: PlantRegMap
Method: promoter scan with the factor's binding motif, no further support

Genes with the motif in their promoter (268):
Prupe.1G018300, Prupe.1G022500, Prupe.1G043500, Prupe.1G051700, Prupe.1G075900, Prupe.1G102500, Prupe.1G107700, Prupe.1G116800, Prupe.1G123900, Prupe.1G150700, Prupe.1G184300, Prupe.1G187700, Prupe.1G192900, Prupe.1G200200, Prupe.1G205700, Prupe.1G206800, Prupe.1G231200, Prupe.1G232000, Prupe.1G236100, Prupe.1G238800, Prupe.1G244200, Prupe.1G246200, Prupe.1G250900, Prupe.1G255700, Prupe.1G261400,
Prupe.1G261700, Prupe.1G269700, Prupe.1G285900, Prupe.1G292300, Prupe.1G294600, Prupe.1G332000, Prupe.1G336000, Prupe.1G336900, Prupe.1G339600, Prupe.1G367400, Prupe.1G378000, Prupe.1G378700, Prupe.1G382400, Prupe.1G382500, Prupe.1G389100, Prupe.1G393500, Prupe.1G405500, Prupe.1G411900, Prupe.1G418300, Prupe.1G434700, Prupe.1G438300, Prupe.1G438400, Prupe.1G452100, Prupe.1G457200, Prupe.1G535700,
Prupe.1G540800, Prupe.1G571500, Prupe.1G575400, Prupe.1G577400, Prupe.1G584100, Prupe.1G584200, Prupe.2G003700, Prupe.2G023600, Prupe.2G035500, Prupe.2G045800, Prupe.2G051100, Prupe.2G053500, Prupe.2G053600, Prupe.2G061900, Prupe.2G088900, Prupe.2G089800, Prupe.2G090300, Prupe.2G101400, Prupe.2G103100, Prupe.2G114900, Prupe.2G117500, Prupe.2G121400, Prupe.2G122900, Prupe.2G130400, Prupe.2G161800,
Prupe.2G169400, Prupe.2G192300, Prupe.2G196900, Prupe.2G198100, Prupe.2G244100, Prupe.2G247600, Prupe.2G248200, Prupe.2G263100, Prupe.2G263200, Prupe.2G270200, Prupe.2G277700, Prupe.2G300900, Prupe.2G305100, Prupe.2G307400, Prupe.2G313100, Prupe.2G315200, Prupe.2G316700, Prupe.2G316800, Prupe.2G324200, Prupe.2G329300, Prupe.2G329900, Prupe.3G042900, Prupe.3G047800, Prupe.3G057200, Prupe.3G059300,
Prupe.3G062500, Prupe.3G067900, Prupe.3G071100, Prupe.3G076400, Prupe.3G079600, Prupe.3G087000, Prupe.3G097500, Prupe.3G105900, Prupe.3G123400, Prupe.3G125900, Prupe.3G126300, Prupe.3G138700, Prupe.3G142600, Prupe.3G145600, Prupe.3G145800, Prupe.3G151100, Prupe.3G166100, Prupe.3G183500, Prupe.3G185500, Prupe.3G185800, Prupe.3G188400, Prupe.3G195300, Prupe.3G228800, Prupe.3G235900, Prupe.3G263600,
Prupe.3G263700, Prupe.3G264000, Prupe.3G264400, Prupe.3G274000, Prupe.3G309000, Prupe.4G007100, Prupe.4G011800, Prupe.4G020800, Prupe.4G031400, Prupe.4G044300, Prupe.4G053700, Prupe.4G067600, Prupe.4G075500, Prupe.4G082900, Prupe.4G088300, Prupe.4G107500, Prupe.4G117400, Prupe.4G120500, Prupe.4G121800, Prupe.4G121900, Prupe.4G123700, Prupe.4G138500, Prupe.4G151500, Prupe.4G169600, Prupe.4G176000,
Prupe.4G178600, Prupe.4G182000, Prupe.4G182200, Prupe.4G185200, Prupe.4G187300, Prupe.4G188600, Prupe.4G228600, Prupe.4G262900, Prupe.4G274200, Prupe.5G000900, Prupe.5G011800, Prupe.5G041500, Prupe.5G044300, Prupe.5G062200, Prupe.5G065700, Prupe.5G074600, Prupe.5G095600, Prupe.5G104700, Prupe.5G107100, Prupe.5G107200, Prupe.5G120900, Prupe.5G121000, Prupe.5G152000, Prupe.5G155800, Prupe.5G164500,
Prupe.5G169200, Prupe.5G175800, Prupe.5G192800, Prupe.5G211400, Prupe.5G219200, Prupe.5G223900, Prupe.5G232700, Prupe.6G000700, Prupe.6G017200, Prupe.6G030200, Prupe.6G054700, Prupe.6G055500, Prupe.6G067600, Prupe.6G088100, Prupe.6G091700, Prupe.6G096800, Prupe.6G098600, Prupe.6G104000, Prupe.6G104800, Prupe.6G105300, Prupe.6G133800, Prupe.6G145500, Prupe.6G158100, Prupe.6G159100, Prupe.6G237900,
Prupe.6G240600, Prupe.6G249300, Prupe.6G252700, Prupe.6G252800, Prupe.6G252900, Prupe.6G259400, Prupe.6G287400, Prupe.6G296200, Prupe.6G297000, Prupe.6G308700, Prupe.6G313500, Prupe.6G329700, Prupe.6G329800, Prupe.6G335000, Prupe.6G339100, Prupe.6G339200, Prupe.6G341400, Prupe.7G007500, Prupe.7G012000, Prupe.7G023100, Prupe.7G028100, Prupe.7G031900, Prupe.7G036000, Prupe.7G041400, Prupe.7G043800,
Prupe.7G063200, Prupe.7G063400, Prupe.7G078600, Prupe.7G079100, Prupe.7G092500, Prupe.7G105300, Prupe.7G127900, Prupe.7G129900, Prupe.7G132700, Prupe.7G136300, Prupe.7G149300, Prupe.7G165600, Prupe.7G174300, Prupe.7G181500, Prupe.7G183900, Prupe.7G187800, Prupe.7G195000, Prupe.7G216300, Prupe.7G219300, Prupe.7G225400, Prupe.7G227600, Prupe.8G003100, Prupe.8G014300, Prupe.8G049600, Prupe.8G062600,
Prupe.8G066000, Prupe.8G074500, Prupe.8G076200, Prupe.8G078900, Prupe.8G098300, Prupe.8G121600, Prupe.8G132300, Prupe.8G140500, Prupe.8G149300, Prupe.8G150300, Prupe.8G169600, Prupe.8G195600, Prupe.8G195700, Prupe.8G201800, Prupe.8G209700, Prupe.8G236400, Prupe.8G237200, Prupe.8G251100

Regulon: Prupe.4G017600 targets
